Glycerol degradation via glycerol kinase pathway in Zhihengliuella halotolerans

Class: Polyol metabolism. Proteins placed by automatic annotation (unreviewed entries).

Sub-pathway: sn-glycerol 3-phosphate from glycerol
Step 1 of 1: glycerol kinase (EC 2.7.1.30). Genes: glpK (EV380_0918, A0A4Q8ACW1)
  glycerol + ATP = sn-glycerol 3-phosphate + ADP + H(+) [RHEA:21644]
